Protein lipoylation via exogenous pathway in Dissoconium aciculare CBS 342.82

Class: Protein modification. Proteins placed by automatic annotation (unreviewed entries).

Other members. Genes: K489DRAFT_433804 (A0A6J3M0I2)
